MapMan bin: Protein homeostasis > ubiquitin-proteasome system > N-degron pathways > Pro/N-degron pathway > GID ubiquitination complex > N-recognin component GID4/GID10
Species: Zea mays
Database: MapMan bin assignment (PLAZA 5.0)
Identifier: 19.2.1.3.1.4
Parent bin: Protein homeostasis > ubiquitin-proteasome system > N-degron pathways > Pro/N-degron pathway > GID ubiquitination complex

Genes assigned to this bin (2):
- LOC100191309 (FHY1)
- LOC100273651 (uncharacterized LOC100273651)
